Organism: Otus sunia. Proteins placed by automatic annotation (unreviewed entries).

Sub-pathway: S-adenosylmethioninamine from S-adenosyl-L-methionine
Step 1 of 1: adenosylmethionine decarboxylase (EC 4.1.1.50). Genes: ENSOSUG00000012761.1 (A0A8C8BBV7)
  S-adenosyl-L-methionine + H(+) = S-adenosyl 3-(methylsulfanyl)propylamine + CO2 [RHEA:15981]

Pathway: S-adenosylmethioninamine biosynthesis (amine and polyamine biosynthesis) in Otus sunia.
